A KEGG organism pathway
Organism: Exiguobacterium sibiricum (Prokaryotes > Bacteria > Bacilli > Exiguobacterium)
Genes are placed on KEGG's reference pathway by orthology. The organism may not use every step.

Genes
  Exig_2981: heat shock protein Hsp90 [K04079]
  Exig_R0027: tRNA-Met [K14230]
  Exig_R0067: tRNA-Met [K14230]
  Exig_R0080: tRNA-Met [K14230]
  Exig_R0081: tRNA-Met [K14230]
  Exig_R0102: tRNA-Met [K14230]
  Exig_R0103: tRNA-Met [K14230]
  Exig_0781: chaperone protein DnaK [K04043]
  Exig_2768: chaperonin GroEL [K04077; EC 5.6.1.7]

This pathway is Integrated stress response (ISR) signaling pathway - Exiguobacterium sibiricum.
KEGG pathway esi04156
Class: Cellular Processes > Cell growth and death
